Vesicle trafficking > SNARE target membrane recognition and fusion complexes > Qc-type SNARE components > SYP5 group protein
Ostreococcus lucimarinus, MapMan bin assignment (Mercator4 X4, Ensembl Plants 39)

Identifier: 22.8.4.1
Parent bin: Vesicle trafficking > SNARE target membrane recognition and fusion complexes > Qc-type SNARE components

Genes assigned to this bin (1):
- OSTLU_25974 (predicted protein)
